Organism: Rattus norvegicus

Inferred computationally, by protein orthology, from the curated human pathway; names of forms and residue numbers follow that pathway's proteins.

Steps (the source gives no order):

Reaction 1: CL-LK binds carbohydrates on target cell surface
Inputs: 4 Ca2+ [extracellular region] + Bacterial mannose surface pattern [plasma membrane] + CL-LK:MASP1 dimer:MASP2 dimer [extracellular region]
Outputs: CL-LK:MASP1 dimer:MASP2 dimer:Bacterial mannose surface pattern:4xCa2+ [plasma membrane]
Where:
  CL-LK:MASP1 dimer:MASP2 dimer = complex of CL-LK, MASP2-1 dimer, MASP1 dimer
  CL-LK = complex of 2 Ghost homologue of COLEC11, Colec10
  MASP2-1 dimer = complex of 2 MASP2-1 (Masp2)
  MASP1 dimer = complex of 2 MASP1(20-699) (Masp1)
  CL-LK:MASP1 dimer:MASP2 dimer:Bacterial mannose surface pattern:4xCa2+ = complex of 4 Ca2+, Bacterial mannose surface pattern, CL-LK:MASP1 dimer:MASP2 dimer
PMID: 10224141, 27782323, 26489954, 25912189, 21258343, 17179669, 24174618, 20956340, 22475410, 26173080

Reaction 2: MBL binds to repetitive carbohydrate structures on the surfaces of viruses, bacteria, fungi, and protozoa
Inputs: MBL2 dodecamer:MASP1 dimer:MASP2-1 dimer [extracellular region] + 4 Ca2+ [extracellular region] + Bacterial mannose surface pattern [plasma membrane]
Outputs: MBL2 dodecamer:MASP1 dimer:MASP2-1 dimer:Bacterial mannose surface pattern:4xCa2+ [plasma membrane]
Where:
  MBL2 dodecamer:MASP1 dimer:MASP2-1 dimer = complex of MBL2 dodecamer, MASP2-1 dimer, MASP1 dimer
  MBL2 dodecamer = complex of 4 MBL2 trimer
  MBL2 trimer = complex of 3 MBL2
  MBL2 dodecamer:MASP1 dimer:MASP2-1 dimer:Bacterial mannose surface pattern:4xCa2+ = complex of MBL2 dodecamer:MASP1 dimer:MASP2-1 dimer, 4 Ca2+, Bacterial mannose surface pattern
PMID: 15728497, 11532276, 15199963, 10639434

Members (sub-pathways included) (6): Colec10, Fcna, Fcnb, Masp1, Masp2, Mbl2

These steps make up the pathway: Lectin pathway of complement activation
Reactome R-RNO-166662; GO: complement activation, lectin pathway (GO:0001867)

Parent pathway: Creation of C4 and C2 activators
Sub-pathways:
- Ficolins bind to repetitive carbohydrate structures on the target cell surface

PMID: 10330290, 16948640, 11532276, 22691502, 20673767, 10946292, 15199963, 15728497, 15060079, 20375619, 15653690, 12396008, 9041627